Organism: Hydrocarboniclastica marina soil36-7, genome GCF_004851605.1 (Gammaproteobacteria); 5 of 11 orthologous groups of one pathway present.

- SsnA, Cytosine deaminase (COG0402; EC 3.5.4.1): soil367_RS01710 (WP_136546318.1, 441 aa), soil367_RS06115 (WP_136547929.1, 443 aa), soil367_RS08595 (WP_136548706.1, 418 aa), soil367_RS16520 (WP_136550133.1, 453 aa), soil367_RS16635 (WP_136550152.1, 453 aa), soil367_RS16695 (WP_136550163.1, 448 aa), soil367_RS16765 (WP_136550176.1, 465 aa), soil367_RS16780 (WP_136550179.1, 453 aa)
- Upp, Uracil phosphoribosyltransferase (COG0035; EC 2.4.2.9): soil367_RS04010 (WP_136547126.1, 212 aa)
- PyrR, Uracil phosphoribosyltransferase (COG2065; EC 2.4.2.9): soil367_RS01285 (WP_136546157.1, 176 aa)
- NrdB, Ribonucleotide reductase beta subunit (COG0208; EC 1.17.4.1): soil367_RS17760 (WP_136550354.1, 397 aa)
- NrdA, Ribonucleotide reductase alpha subunit (COG0209; EC 1.17.4.1): soil367_RS07785 (WP_136548531.1, 712 aa), soil367_RS17765 (WP_246065421.1, 911 aa)
Not found in this genome: Cdd (COG0295), Udk (COG0572), DeoA (COG0213), Tdk (COG1435), Udp (COG2820), URH1 (COG1957)

Pathway or system: Pyrimidine salvage.
